L-leucine biosynthesis in Flavobacterium cheongpyeongense

Class: Amino-acid biosynthesis. Proteins placed by automatic annotation (unreviewed entries).

Sub-pathway: L-leucine from 3-methyl-2-oxobutanoate
Step 2 of 4: 3-isopropylmalate dehydratase (EC 4.2.1.33). Genes: leuC (DMB65_06945, A0A2V4BRG2), leuD (DMB65_06955, A0A2V4BRI3)
  (2R,3S)-3-isopropylmalate = (2S)-2-isopropylmalate [RHEA:32287]
Step 3 of 4: 3-isopropylmalate dehydrogenase (EC 1.1.1.85). Genes: leuB (DMB65_06965, A0A2V4BV96), leuB (DMB65_03570, A0A2V4BX73)
  (2R,3S)-3-isopropylmalate + NAD(+) = 4-methyl-2-oxopentanoate + CO2 + NADH [RHEA:32271]
